Galactose metabolism in Wallemia mellicola CBS 633.66

Class: Carbohydrate metabolism. Proteins placed by automatic annotation (unreviewed entries).

Member: galactokinase (EC 2.7.1.6). Genes: WALSEDRAFT_55815 (I4YIT7)
  alpha-D-galactose + ATP = alpha-D-galactose 1-phosphate + ADP + H(+) [RHEA:13553]
Member: UDP-glucose--hexose-1-phosphate uridylyltransferase (EC 2.7.7.12). Genes: WALSEDRAFT_18314 (I4YCX2)
  alpha-D-galactose 1-phosphate + UDP-alpha-D-glucose = alpha-D-glucose 1-phosphate + UDP-alpha-D-galactose [RHEA:13989]
Member: UDP-glucose 4-epimerase (EC 5.1.3.2). Genes: WALSEDRAFT_60857 (I4Y9A9)
  UDP-alpha-D-glucose = UDP-alpha-D-galactose [RHEA:22168]
